Protein homeostasis > autophagy > phagophore expansion
Durio zibethinus, MapMan bin assignment (PLAZA 5.0)

Identifier: 19.3.3
Parent bin: Protein homeostasis > autophagy
Child terms with annotated genes: Protein homeostasis > autophagy > phagophore expansion > ATG8-binding cargo receptor activities (14); Protein homeostasis > autophagy > phagophore expansion > ATG8/12-activating E1 protein (ATG7) (2); Protein homeostasis > autophagy > phagophore expansion > ATG12-ATG5-ATG16 conjugation system (6); Protein homeostasis > autophagy > phagophore expansion > ATG8-phosphatidylethanolamine conjugation system (14); Protein homeostasis > autophagy > phagophore expansion > membrane shuttling (20)

Protein homeostasis > autophagy > phagophore expansion > ATG8-binding cargo receptor activities (14):
- Duzib068G1440
- Duzib084G1259
- Duzib133G0433
- Duzib138G0581
- Duzib138G1880
- Duzib147G1211
- Duzib170G0431
- Duzib192G1010
- Duzib205G1004
- Duzib205G1144
- Duzib213G0674
- Duzib235G1377
- Duzib251G0507
- Duzib268G0161

Protein homeostasis > autophagy > phagophore expansion > ATG8/12-activating E1 protein (ATG7) (2):
Duzib235G0019, Duzib192G0329

Protein homeostasis > autophagy > phagophore expansion > ATG12-ATG5-ATG16 conjugation system (6):
Duzib084G0433 Duzib133G1446 Duzib138G0191 Duzib192G0164 Duzib205G1058 Duzib235G0120

Protein homeostasis > autophagy > phagophore expansion > ATG8-phosphatidylethanolamine conjugation system (14):
- Duzib251G0749
- Duzib084G1290
- Duzib138G1799
- Duzib133G0969
- Duzib138G0818
- Duzib205G0772
- Duzib192G0656
- Duzib235G1302
- Duzib248G1580
- Duzib133G1555
- Duzib264G0158
- Duzib147G1378
- Duzib138G1085
- Duzib068G0131

Protein homeostasis > autophagy > phagophore expansion > membrane shuttling (20):
Duzib052G1101 Duzib106G1369 Duzib106G1411 Duzib114G1011 Duzib128G2023 Duzib133G0544 Duzib133G1136 Duzib138G0375 Duzib138G1232 Duzib138G1839 Duzib168G0517 Duzib177G0168 Duzib177G0303 Duzib187G1651 Duzib211G0097 Duzib211G0218 Duzib211G0412 Duzib213G0680 Duzib248G0232 Duzib268G1066
